Organism: Gryllotalpicola protaetiae 2DFW10M-5, genome GCF_003627055.1 (Actinomycetota); 7 of 9 orthologous groups of one pathway present.

- FolE, GTP cyclohydrolase I (COG0302; EC 3.5.4.16): D7I44_RS05975 (WP_120788655.1, 191 aa)
- NIF3, GTP cyclohydrolase II (COG0327; EC 3.5.4.16): D7I44_RS16945 (WP_120790568.1, 272 aa)
- FolB, Dihydroneopterin aldolase (COG1539; EC 4.1.2.25): D7I44_RS05965 (WP_120788653.1, 152 aa)
- FolK, 7,8-dihydro-6-hydroxymethylpterin-pyrophosphokinase (COG0801; EC 2.7.6.3): D7I44_RS05960 (WP_120788652.1, 181 aa)
- FolP, Dihydropteroate synthase (COG0294; EC 2.5.1.15): D7I44_RS04175 (WP_120788327.1, 310 aa), D7I44_RS05970 (WP_120788654.1, 266 aa)
- FolC, Folylpolyglutamate synthase/Dihydrofolate synthase (COG0285; EC 6.3.2.12;EC 6.3.2.17): D7I44_RS17505 (WP_120790659.1, 457 aa)
- FolA, Dihydrofolate reductase (COG0262; EC 1.5.1.3): D7I44_RS06590 (WP_120790830.1, 195 aa), D7I44_RS08435 (WP_120789089.1, 192 aa), D7I44_RS16960 (WP_120790570.1, 166 aa)
Not found in this genome: FolE2 (COG1469), PhoA (COG1785)

Pathway or system: Folate biosynthesis.
